L-threonine biosynthesis in Komagataeibacter sucrofermentans

Class: Amino-acid biosynthesis. Proteins placed by automatic annotation (unreviewed entries).

Sub-pathway: L-threonine from L-aspartate
Step 1 of 5: aspartate kinase (EC 2.7.2.4). Genes: CFR77_04910 (A0A318QR95)
  L-aspartate + ATP = 4-phospho-L-aspartate + ADP [RHEA:23776]
Step 2 of 5: aspartate-semialdehyde dehydrogenase (EC 1.2.1.11). Genes: asd (CFR77_11015, A0A318QLQ1)
  L-aspartate 4-semialdehyde + phosphate + NADP(+) = 4-phospho-L-aspartate + NADPH + H(+) [RHEA:24284]
Step 4 of 5: homoserine kinase (EC 2.7.1.39). Genes: thrB (CFR77_07150, A0A318QM42)
  L-homoserine + ATP = O-phospho-L-homoserine + ADP + H(+) [RHEA:13985]
Step 5 of 5: threonine synthase (EC 4.2.3.1). Genes: CFR77_00595 (A0A318QMX2)
  O-phospho-L-homoserine + H2O = L-threonine + phosphate [RHEA:10840]

Not placed at a step:
Other members. Genes: CFR77_07755 (A0A318QJN6)
